One subsystem of AGORA2 Phocaeicola abscessus CCUG 55929, a genome-scale metabolic model of Phocaeicola abscessus CCUG 55929, version 2.01: 9 reactions and 7 genes.
Reactions are grouped by the subsystem they have in other AGORA2 strains.

1. DCMP Deaminase, EC 3.5.4.12
   dCMP + Water + proton <-> dUMP + Ammonium  (cytoplasm)
   Genes: BN102_RS06190

2. 5-Nucleotidase (dUMP), EC 3.1.3.5, 3.1.3.89
   dUMP + Water -> Deoxyuridine + hydrogenphosphate  (cytoplasm)
   Genes: BN102_RS03310 or BN102_RS09830 or BN102_RS03315 or surE [BN102_RS06890]

3. DUTP Diphosphatase, EC 3.6.1.-, 3.6.1.23, 3.6.1.9
   dUTP + Water -> dUMP + proton + Diphosphate  (cytoplasm)
   Genes: dut [BN102_RS02655]

4. 5-Nucleotidase (UMP), EC 3.1.3.5
   Water + UMP -> hydrogenphosphate + Uridine  (cytoplasm)
   Genes: BN102_RS03315 or BN102_RS09830 or BN102_RS03310

5. 5-Nucleotidase (dCMP), EC 3.1.3.5, 3.1.3.89
   dCMP + Water -> Deoxycytidine + hydrogenphosphate  (cytoplasm)
   Genes: BN102_RS03310 or BN102_RS03315 or BN102_RS09830

6. Deoxycytidine Deaminase, EC 3.5.4.5
   Deoxycytidine + Water + proton -> Deoxyuridine + Ammonium  (cytoplasm)
   Genes: cdd [BN102_RS04815]

7. 5-Nucleotidase (CMP), EC 3.1.3.5, 3.1.3.91
   CMP + Water -> Cytidine + hydrogenphosphate  (cytoplasm)
   Genes: BN102_RS09830 or BN102_RS03315 or BN102_RS03310

8. Cytidine Deaminase, EC 3.5.4.5
   Cytidine + Water + proton -> Ammonium + Uridine  (cytoplasm)
   Genes: cdd [BN102_RS04815]

9. 5-Nucleotidase (dTMP), EC 3.1.3.35, 3.1.3.5, 3.1.3.89
   dTMP + Water -> hydrogenphosphate + Thymidine  (cytoplasm)
   Genes: BN102_RS09830 or BN102_RS03315 or BN102_RS03310

Genes: cdd, BN102_RS06190, dut, BN102_RS03310, BN102_RS09830, BN102_RS03315, surE

Subsystem: Pyrimidine catabolism